Hexose metabolism in Chinchilla lanigera

Class: Carbohydrate metabolism. Proteins placed by automatic annotation (unreviewed entries).

Member: aldose 1-epimerase (EC 5.1.3.3). Genes: GALM (A0A8C2UXU4)
  alpha-D-glucose = beta-D-glucose [RHEA:10264]
  alpha-D-galactose = beta-D-galactose [RHEA:28675]
Member: hexokinase (EC 2.7.1.1); glucokinase (EC 2.7.1.2). Genes: HKDC1 (A0A8C2VR46), HK1 (A0A8C2VS80)
  D-glucose + ATP = D-glucose 6-phosphate + ADP + H(+) [RHEA:17825]
  a D-hexose + ATP = a D-hexose 6-phosphate + ADP + H(+) [RHEA:22740]
Member: hexokinase (EC 2.7.1.1); glucokinase (EC 2.7.1.2). Genes: Hk2 (A0A8C2UYN8), HK1 (A0A8C2VUA0), HK3 (A0A8C2W1B2)
  D-glucose + ATP = D-glucose 6-phosphate + ADP + H(+) [RHEA:17825]
  a D-hexose + ATP = a D-hexose 6-phosphate + ADP + H(+) [RHEA:22740]
  D-fructose + ATP = D-fructose 6-phosphate + ADP + H(+) [RHEA:16125]
Member: hexokinase (EC 2.7.1.1); glucokinase (EC 2.7.1.2). Genes: GCK (A0A8C2YL64)
  D-glucose + ATP = D-glucose 6-phosphate + ADP + H(+) [RHEA:17825]
  a D-hexose + ATP = a D-hexose 6-phosphate + ADP + H(+) [RHEA:22740]
  D-fructose + ATP = D-fructose 6-phosphate + ADP + H(+) [RHEA:16125]
  D-mannose + ATP = D-mannose 6-phosphate + ADP + H(+) [RHEA:11028]
